Carnitine metabolism in Paragemmobacter kunshanensis

Class: Amine and polyamine metabolism. Proteins placed by automatic annotation (unreviewed entries).

Member: carnitine 3-dehydrogenase (EC 1.1.1.108). Genes: G5V65_15715 (A0A6M1U7E4)
  carnitine + NAD(+) = 3-dehydrocarnitine + NADH + H(+) [RHEA:19265]
